(R)-pantothenate biosynthesis in Pararobbsia silviterrae

Class: Cofactor biosynthesis. Proteins placed by automatic annotation (unreviewed entries).

Sub-pathway: (R)-pantoate from 3-methyl-2-oxobutanoate
Step 1 of 2: 3-methyl-2-oxobutanoate hydroxymethyltransferase (EC 2.1.2.11). Genes: panB (D7S86_21745, A0A494XKX0)
  (6R)-5,10-methylene-5,6,7,8-tetrahydrofolate + 3-methyl-2-oxobutanoate + H2O = 2-dehydropantoate + (6S)-5,6,7,8-tetrahydrofolate [RHEA:11824]
Step 2 of 2: 2-dehydropantoate 2-reductase (EC 1.1.1.169). Genes: D7S86_25160 (A0A494X995), D7S86_15295 (A0A494XSQ8), D7S86_11205 (A0A494Y777)
  (R)-pantoate + NADP(+) = 2-dehydropantoate + NADPH + H(+) [RHEA:16233]

Sub-pathway: beta-alanine from L-aspartate
Step 1 of 1: aspartate 1-decarboxylase (EC 4.1.1.11). Genes: panD (D7S86_10140, A0A494Y5A1)
  L-aspartate + H(+) = beta-alanine + CO2 [RHEA:19497]

Sub-pathway: (R)-pantothenate from (R)-pantoate and beta-alanine
Step 1 of 1: pantoate--beta-alanine ligase (AMP-forming) (EC 6.3.2.1). Genes: panC (D7S86_10135, A0A494Y1R0)
  (R)-pantoate + beta-alanine + ATP = (R)-pantothenate + AMP + diphosphate + H(+) [RHEA:10912]
